Organism: Medicago truncatula
Source: MapMan bin assignment (PLAZA 5.0)

Genes assigned to this bin (3):
- Medtr5g092160
- Medtr7g073340
- Medtr7g090890

MapMan bin: Lipid metabolism > lipid trafficking > fatty acid export protein (FAX)
Identifier: 5.8.3
Parent bin: Lipid metabolism > lipid trafficking
